Organism: Lutzomyia longipalpis. Proteins placed by automatic annotation (unreviewed entries).

Member: hexokinase (EC 2.7.1.1); glucokinase (EC 2.7.1.2). Genes: LLOJ005419 (A0A1B0CLD2)
  D-glucose + ATP = D-glucose 6-phosphate + ADP + H(+) [RHEA:17825]
  a D-hexose + ATP = a D-hexose 6-phosphate + ADP + H(+) [RHEA:22740]
  D-fructose + ATP = D-fructose 6-phosphate + ADP + H(+) [RHEA:16125]
Member: hexokinase (EC 2.7.1.1); glucokinase (EC 2.7.1.2). Genes: LLOJ000608 (A0A1B0C9I6)
  D-glucose + ATP = D-glucose 6-phosphate + ADP + H(+) [RHEA:17825]
  a D-hexose + ATP = a D-hexose 6-phosphate + ADP + H(+) [RHEA:22740]
  D-fructose + ATP = D-fructose 6-phosphate + ADP + H(+) [RHEA:16125]
  D-mannose + ATP = D-mannose 6-phosphate + ADP + H(+) [RHEA:11028]

Pathway: hexose metabolism (carbohydrate metabolism) in Lutzomyia longipalpis.
